Organism: Lotus japonicus. Proteins placed by automatic annotation (unreviewed entries).

Other members. Genes: Q5I2P3

Pathway: triacylglycerol biosynthesis (glycerolipid metabolism) in Lotus japonicus.
